Amino Acid Metabolism in Paraglaciecola psychrophila 170
Subsystem of EMBL GEMs Paraglaciecola psychrophila 170, a genome-scale metabolic model of Paraglaciecola psychrophila 170. It holds 4 reactions and 4 genes.
The model file names no subsystems; reactions are grouped by the subsystem or pathway that their identifiers have in BiGG, VMH, KEGG or MetaCyc, so a group may be only a fragment of its pathway.

reaction | equation | compartment | EC | gene rule | PMID
L-alanine dehydrogenase | L-Alanine + H2O + NAD+ -> H+ + NADH + Ammonium + Pyruvate | cytosol | 1.4.1.1 | WP_007637273.1 | -
Carboxyspermidine dehydrogenase | L-Aspartate 4-semialdehyde + H+ + NADPH + Putrescine -> H2O + NADP+ + Carboxyspermidine | cytosol | 1.5.1.43 | WP_007636310.1 | -
Carboxynorspermidine decarboxylase | H+ + Carboxyspermidine -> CO2 + Spermidine | cytosol | 4.1.1.96 | WP_007636308.1 | -
Phosphoserine:homoserine phosphotransferase | L-Homoserine + O-Phospho-L-serine -> O-Phospho-L-homoserine + L-Serine | cytosol | - | WP_007642733.1 | -